Menaquinone biosynthesis in Kingella denitrificans ATCC 33394

Class: Quinol/quinone metabolism. Proteins placed by automatic annotation (unreviewed entries).

Sub-pathway: menaquinol from 1,4-dihydroxy-2-naphthoate
Step 2 of 2: demethylmenaquinone methyltransferase (EC 2.1.1.163); 2-methoxy-6-polyprenyl-1,4-benzoquinol methylase (EC 2.1.1.201). Genes: ubiE (HMPREF9098_1768, F0F0Y3)
  a 2-demethylmenaquinol + S-adenosyl-L-methionine = a menaquinol + S-adenosyl-L-homocysteine + H(+) [RHEA:42640]
  a 2-methoxy-6-(all-trans-polyprenyl)benzene-1,4-diol + S-adenosyl-L-methionine = a 5-methoxy-2-methyl-3-(all-trans-polyprenyl)benzene-1,4-diol + S-adenosyl-L-homocysteine + H(+) [RHEA:28286]
